Clusters of the STRING functional association network
Organism: Sulfurihydrogenibium azorense

Fatty acid synthase activity: fabF (Beta-ketoacyl-acyl-carrier-protein synthase II); fabG (3-oxoacyl-(acyl-carrier-protein) reductase); fabZ (Beta-hydroxyacyl-(acyl-carrier-protein) dehydratase FabZ); fabD (Malonyl CoA-acyl carrier protein transacylase); fabH (3-oxoacyl-[acyl-carrier-protein] synthase 3)
Biotin biosynthesis: ACN98512.1 (8-amino-7-ketopelargonate synthase); bioB (Biotin synthase); bioW (6-carboxyhexanoate--CoA ligase); ACN99044.1 (Putative carboxylesterase BioH (Biotin synthesis protein bioH)); bioA (Adenosylmethionine-8-amino-7-oxononanoate transaminase); bioD (Dethiobiotin synthase)
Mixed, incl. Oxidative phosphorylation, and Localization within membrane: nuoA (NADH-quinone oxidoreductase, a subunit); nuoB (NADH-quinone oxidoreductase, b subunit); nuoC (NADH-quinone oxidoreductase subunit c/d (nadhdehydrogenase i subunit c); acpP (Acyl carrier protein); ACN98860.1 (Identified by match to protein family HMM PF02636); nuoI (NADH-quinone oxidoreductase subunit i 2 (nadhdehydrogenase i subunit i); nuoC-2 (NADH-quinone oxidoreductase subunit C/D); nuoN (NADH-quinone oxidoreductase subunit n (nadhdehydrogenase i subunit n) ); ACN99567.1 (NADH-quinone oxidoreductase subunit m (nadhdehydrogenase i subunit m) ); ACN98412.1 (NAD(P)H-quinone oxidoreductase chain 5 (NAD(P)Hdehydrogenase I, chain ); nuoK (NADH-quinone oxidoreductase subunit k (nadhdehydrogenase i subunit k) ); ACN99041.1 (NADH-quinone oxidoreductase subunit j (nadhdehydrogenase i subunit j) ); nuoI-2 (NADH-quinone oxidoreductase subunit i); nuoH (NADH-quinone oxidoreductase subunit h (nadhdehydrogenase i subunit h) ); ACN98489.1 (Hypothetical protein); ACN99179.1 (Putative transposase, IS4); petA (ubiquinol-Cytochrome c reductase, iron-sulfur subunit); ACN98991.1 (Identified by match to protein family HMM PF00032); ACN99147.1 (Ubiquinol Cytochrome c oxidoreductase, cytochrome c1 subunit); ACN99660.1 (Thymidylate kinase); ACN99534.1 (Dehydrogenase); ACN98699.1 (Metallo-beta-lactamase family protein); ACN99222.1 (Conserved hypothetical protein); ACN98103.1 (Sodium/calcium exchanger); ACN99555.1 (Lipopolysaccharide heptosyltransferase II); ACN99730.1 (Hypothetical protein); ACN99234.1 (Putative lipoprotein); trmFO (tRNA:M(5)U-54 methyltransferase); ACN98731.1 (Lipoprotein releasing system, transmembrane protein, LolC/E family); lolD (ABC transporter, ATP-binding protein); ACN98764.1 (Negative regulator of genetic competence ClpC/mecB); yaeT (Outer membrane protein assembly complex, YaeT protein); ACN98223.1 (Conserved hypothetical protein); mutS2 (MutS2 protein); ACN99819.1 (Putative transposase DNA-binding domain family); ACN99173.1 (NADH dehydrogenase i chain g); ACN99648.1 (NADH dehydrogenase i chain l); ACN99490.1 (Processing protease); ACN99113.1 (Processing protease); ACN99585.1 (Outer membrane lipoprotein carrier protein LolA); ACN98413.1 (NADH-quinone oxidoreductase subunit f (nadhdehydrogenase i subunit f) ); ACN99537.1 (NADH-quinone oxidoreductase subunit e (nadhdehydrogenase i subunit e) ); ACN98484.1 (Lipoprotein-releasing system ATP-binding protein LolD); ACN99401.1 (ABC-type transport system); ACN98344.1 (NADH dehydrogenase); cydB (Cytochrome D ubiquinol oxidase, subunit II); ACN98788.1 (Cytochrome D ubiquinol oxidase subunit 1); ACN99103.1 (ATP-binding protein involved in chromosome partitioning); ACN98976.1 (rieske-I iron sulfur protein)
NADH dehydrogenase activity, and Oxidoreductase activity, acting on diphenols and related substances as donors: nuoA (NADH-quinone oxidoreductase, a subunit); nuoB (NADH-quinone oxidoreductase, b subunit); nuoC (NADH-quinone oxidoreductase subunit c/d (nadhdehydrogenase i subunit c); acpP (Acyl carrier protein); ACN98860.1 (Identified by match to protein family HMM PF02636); nuoI (NADH-quinone oxidoreductase subunit i 2 (nadhdehydrogenase i subunit i); nuoC-2 (NADH-quinone oxidoreductase subunit C/D); nuoN (NADH-quinone oxidoreductase subunit n (nadhdehydrogenase i subunit n) ); ACN99567.1 (NADH-quinone oxidoreductase subunit m (nadhdehydrogenase i subunit m) ); ACN98412.1 (NAD(P)H-quinone oxidoreductase chain 5 (NAD(P)Hdehydrogenase I, chain ); nuoK (NADH-quinone oxidoreductase subunit k (nadhdehydrogenase i subunit k) ); ACN99041.1 (NADH-quinone oxidoreductase subunit j (nadhdehydrogenase i subunit j) ); nuoI-2 (NADH-quinone oxidoreductase subunit i); nuoH (NADH-quinone oxidoreductase subunit h (nadhdehydrogenase i subunit h) ); petA (ubiquinol-Cytochrome c reductase, iron-sulfur subunit); ACN98991.1 (Identified by match to protein family HMM PF00032); ACN99147.1 (Ubiquinol Cytochrome c oxidoreductase, cytochrome c1 subunit); ACN99173.1 (NADH dehydrogenase i chain g); ACN99648.1 (NADH dehydrogenase i chain l); ACN99490.1 (Processing protease); ACN99113.1 (Processing protease); ACN98413.1 (NADH-quinone oxidoreductase subunit f (nadhdehydrogenase i subunit f) ); ACN99537.1 (NADH-quinone oxidoreductase subunit e (nadhdehydrogenase i subunit e) ); ACN98344.1 (NADH dehydrogenase); cydB (Cytochrome D ubiquinol oxidase, subunit II); ACN98788.1 (Cytochrome D ubiquinol oxidase subunit 1); ACN99103.1 (ATP-binding protein involved in chromosome partitioning); ACN98976.1 (rieske-I iron sulfur protein)
NADH dehydrogenase activity, and Rieske [2Fe-2S] domain: nuoA (NADH-quinone oxidoreductase, a subunit); nuoB (NADH-quinone oxidoreductase, b subunit); nuoC (NADH-quinone oxidoreductase subunit c/d (nadhdehydrogenase i subunit c); acpP (Acyl carrier protein); nuoI (NADH-quinone oxidoreductase subunit i 2 (nadhdehydrogenase i subunit i); nuoN (NADH-quinone oxidoreductase subunit n (nadhdehydrogenase i subunit n) ); ACN99567.1 (NADH-quinone oxidoreductase subunit m (nadhdehydrogenase i subunit m) ); ACN98412.1 (NAD(P)H-quinone oxidoreductase chain 5 (NAD(P)Hdehydrogenase I, chain ); nuoK (NADH-quinone oxidoreductase subunit k (nadhdehydrogenase i subunit k) ); ACN99041.1 (NADH-quinone oxidoreductase subunit j (nadhdehydrogenase i subunit j) ); nuoI-2 (NADH-quinone oxidoreductase subunit i); nuoH (NADH-quinone oxidoreductase subunit h (nadhdehydrogenase i subunit h) ); petA (ubiquinol-Cytochrome c reductase, iron-sulfur subunit); ACN98991.1 (Identified by match to protein family HMM PF00032); ACN99147.1 (Ubiquinol Cytochrome c oxidoreductase, cytochrome c1 subunit); ACN99173.1 (NADH dehydrogenase i chain g); ACN99648.1 (NADH dehydrogenase i chain l); ACN99490.1 (Processing protease); ACN99113.1 (Processing protease); ACN98413.1 (NADH-quinone oxidoreductase subunit f (nadhdehydrogenase i subunit f) ); ACN99537.1 (NADH-quinone oxidoreductase subunit e (nadhdehydrogenase i subunit e) ); ACN98344.1 (NADH dehydrogenase); ACN98976.1 (rieske-I iron sulfur protein)
Quinone binding: nuoA (NADH-quinone oxidoreductase, a subunit); nuoB (NADH-quinone oxidoreductase, b subunit); nuoI (NADH-quinone oxidoreductase subunit i 2 (nadhdehydrogenase i subunit i); nuoN (NADH-quinone oxidoreductase subunit n (nadhdehydrogenase i subunit n) ); ACN99567.1 (NADH-quinone oxidoreductase subunit m (nadhdehydrogenase i subunit m) ); ACN98412.1 (NAD(P)H-quinone oxidoreductase chain 5 (NAD(P)Hdehydrogenase I, chain ); nuoK (NADH-quinone oxidoreductase subunit k (nadhdehydrogenase i subunit k) ); ACN99041.1 (NADH-quinone oxidoreductase subunit j (nadhdehydrogenase i subunit j) ); nuoI-2 (NADH-quinone oxidoreductase subunit i); nuoH (NADH-quinone oxidoreductase subunit h (nadhdehydrogenase i subunit h) ); ACN99173.1 (NADH dehydrogenase i chain g); ACN98413.1 (NADH-quinone oxidoreductase subunit f (nadhdehydrogenase i subunit f) ); ACN99537.1 (NADH-quinone oxidoreductase subunit e (nadhdehydrogenase i subunit e) )
ATP synthesis coupled electron transport, and Quinone: nuoN (NADH-quinone oxidoreductase subunit n (nadhdehydrogenase i subunit n) ); ACN99567.1 (NADH-quinone oxidoreductase subunit m (nadhdehydrogenase i subunit m) ); ACN98412.1 (NAD(P)H-quinone oxidoreductase chain 5 (NAD(P)Hdehydrogenase I, chain ); nuoK (NADH-quinone oxidoreductase subunit k (nadhdehydrogenase i subunit k) ); ACN99041.1 (NADH-quinone oxidoreductase subunit j (nadhdehydrogenase i subunit j) ); nuoH (NADH-quinone oxidoreductase subunit h (nadhdehydrogenase i subunit h) )
Respiratory chain complex I, and Ubiquinone: nuoA (NADH-quinone oxidoreductase, a subunit); nuoB (NADH-quinone oxidoreductase, b subunit); nuoI (NADH-quinone oxidoreductase subunit i 2 (nadhdehydrogenase i subunit i); ACN99173.1 (NADH dehydrogenase i chain g); ACN98413.1 (NADH-quinone oxidoreductase subunit f (nadhdehydrogenase i subunit f) ); ACN99537.1 (NADH-quinone oxidoreductase subunit e (nadhdehydrogenase i subunit e) )
